A KEGG organism pathway
Organism: Primulina huaijiensis (Eukaryotes > Plants > Eudicots > African violet family)
Projected from a reference pathway through KEGG orthologs, so not all of it need apply to this organism.
Only part of this genome's gene assignments is listed here.

[Reaction sequence 1]
1. Lycopene <=> delta-Carotene (R06963, EC 5.5.1.18). Catalysed by lycopene epsilon-cyclase: 140971441.
2. delta-Carotene <=> alpha-Carotene (R06962, EC 5.5.1.19). Catalysed by lycopene beta-cyclase: 140963496, 140968042.
3. alpha-Carotene => Zeinoxanthin. alpha-Carotene + 2 Reduced ferredoxin + H+ + Oxygen <=> Zeinoxanthin + 2 Oxidized ferredoxin + H2O (R07530, EC 1.14.15.24). Catalysed by beta-carotene 3-hydroxylase: 140985580.
4. Zeinoxanthin => Lutein. Zeinoxanthin + [Reduced NADPH---hemoprotein reductase] + Oxygen <=> Lutein + [Oxidized NADPH---hemoprotein reductase] + H2O (R07531, EC 1.14.14.158). Catalysed by carotenoid epsilon hydroxylase: 140971210.

[Reaction sequence 2]
1. Lycopene <=> gamma-Carotene (R05341, EC 5.5.1.19). Catalysed by lycopene beta-cyclase: 140963496, 140968042.
2. gamma-Carotene <=> beta-Carotene (R03824, EC 5.5.1.19). Catalysed by lycopene beta-cyclase: 140963496, 140968042.
3. beta-Carotene => beta-Cryptoxanthin. beta-Carotene + 2 Reduced ferredoxin + H+ + Oxygen <=> beta-Cryptoxanthin + 2 Oxidized ferredoxin + H2O (R07558, EC 1.14.15.24). Catalysed by beta-carotene 3-hydroxylase: 140985580.
4. beta-Cryptoxanthin => Zeaxanthin. beta-Cryptoxanthin + 2 Reduced ferredoxin + H+ + Oxygen <=> Zeaxanthin + 2 Oxidized ferredoxin + H2O (R07559, EC 1.14.15.24). Catalysed by beta-carotene 3-hydroxylase: 140985580.

[Reaction sequence 3 (genes listed for only part of it)]
1. Geranylgeranyl diphosphate => Prephytoene diphosphate. 2 Geranylgeranyl diphosphate <=> Diphosphate + Prephytoene diphosphate (R02065, EC 2.5.1.32). Catalysed by 15-cis-phytoene synthase: 140962906, 140970946, 140991244.
2. Prephytoene diphosphate => 15-cis-Phytoene. Prephytoene diphosphate <=> Diphosphate + 15-cis-Phytoene (R04218, EC 2.5.1.32). Catalysed by 15-cis-phytoene synthase: 140962906, 140970946, 140991244.
3. 15-cis-Phytoene => 15,9'-dicis-Phytofluene. 15-cis-Phytoene + Plastoquinone <=> 15,9'-dicis-Phytofluene + Plastoquinol (R09653, EC 1.3.5.5). Catalysed by 15-cis-phytoene desaturase: 140986218.
4. 15,9'-dicis-Phytofluene => 9,15,9'-tricis-zeta-Carotene. 15,9'-dicis-Phytofluene + Plastoquinone <=> 9,15,9'-tricis-zeta-Carotene + Plastoquinol (R09654, EC 1.3.5.5). Catalysed by 15-cis-phytoene desaturase: 140986218.
5. 9,15,9'-tricis-zeta-Carotene => 9,9'-dicis-zeta-Carotene. Reaction R09655.
6. 9,9'-dicis-zeta-Carotene => 7,9,9'-tricis-Neurosporene. 9,9'-dicis-zeta-Carotene + Quinone <=> 7,9,9'-tricis-Neurosporene + Hydroquinone (R09656, EC 1.3.5.6). Catalysed by zeta-carotene desaturase: 140960412, 140986301.
7. 7,9,9'-tricis-Neurosporene => 7,9,7',9'-tetracis-Lycopene. 7,9,9'-tricis-Neurosporene + Quinone <=> 7,9,7',9'-tetracis-Lycopene + Hydroquinone (R09658, EC 1.3.5.6). Catalysed by zeta-carotene desaturase: 140960412, 140986301.
8. 7,9,7',9'-tetracis-Lycopene <=> Lycopene (R07512, EC 5.2.1.13). Catalysed by prolycopene isomerase: 140977296, 140985389.
9. From the product of step 2: 15-cis-Phytoene => all-trans-Phytofluene. Reaction R09692.
10. all-trans-Phytofluene => all-trans-zeta-Carotene. all-trans-Phytofluene + Acceptor <=> all-trans-zeta-Carotene + Reduced acceptor (R04787, EC 1.3.5.5). Catalysed by 15-cis-phytoene desaturase: 140986218.
11. all-trans-zeta-Carotene => all-trans-Neurosporene. all-trans-zeta-Carotene + Reduced acceptor + Oxygen <=> all-trans-Neurosporene + 2 H2O + Acceptor (R04798, EC 1.3.5.6). Catalysed by zeta-carotene desaturase: 140960412, 140986301.
12. all-trans-Neurosporene => Lycopene. all-trans-Neurosporene + Reduced acceptor + Oxygen <=> Lycopene + Acceptor + 2 H2O (R04800, EC 1.3.5.6). Catalysed by zeta-carotene desaturase: 140960412, 140986301.

[Reaction sequence 4 (genes listed for only part of it)]
1. 9'-cis-Neoxanthin => Xanthoxin. 9'-cis-Neoxanthin + Oxygen <=> Xanthoxin + C25-Allenic-apo-aldehyde (R06952, EC 1.13.11.51). Catalysed by 9-cis-epoxycarotenoid dioxygenase: 140967446, 140977292, 140988734.
2. New starting compound: 9-cis-Violaxanthin => Xanthoxin. 9-cis-Violaxanthin + Oxygen <=> Xanthoxin + C25-Epoxy-apo-aldehyde (R06953, EC 1.13.11.51). Catalysed by 9-cis-epoxycarotenoid dioxygenase: 140967446, 140977292, 140988734.
3. Xanthoxin => Abscisic aldehyde. Xanthoxin + NAD+ <=> Abscisic aldehyde + NADH + H+ (R06954, EC 1.1.1.288). Catalysed by xanthoxin dehydrogenase: 140959077.
4. Abscisic aldehyde => Abscisate. Reaction R06957.

[Reaction sequence 5 (genes listed for only part of it)]
1. Violaxanthin => Antheraxanthin. Reaction R07178.
2. Antheraxanthin => Zeaxanthin. Reaction R07179.
3. Zeaxanthin => Antheraxanthin. Zeaxanthin + 2 Reduced ferredoxin + 2 H+ + Oxygen <=> Antheraxanthin + 2 Oxidized ferredoxin + H2O (R06946, EC 1.14.15.21). Catalysed by zeaxanthin epoxidase: 140974376.
4. Antheraxanthin => Violaxanthin. Antheraxanthin + 2 Reduced ferredoxin + 2 H+ + Oxygen <=> Violaxanthin + 2 Oxidized ferredoxin + H2O (R06947, EC 1.14.15.21). Catalysed by zeaxanthin epoxidase: 140974376.

[Further reactions]
Canthaxanthin => Phoenicoxanthin. Canthaxanthin + 2 Reduced ferredoxin + H+ + Oxygen <=> Phoenicoxanthin + 2 Oxidized ferredoxin + H2O (R07568, EC 1.14.15.24). Catalysed by beta-carotene 3-hydroxylase: 140985580.
Phoenicoxanthin => Astaxanthin. Phoenicoxanthin + 2 Reduced ferredoxin + H+ + Oxygen <=> Astaxanthin + 2 Oxidized ferredoxin + H2O (R07572, EC 1.14.15.24). Catalysed by beta-carotene 3-hydroxylase: 140985580.
Prephytoene diphosphate => 15-cis-Phytoene. Prephytoene diphosphate <=> all-trans-Phytoene + Diphosphate (R07270, EC 2.5.1.32). Catalysed by 15-cis-phytoene synthase: 140962906, 140970946, 140991244.
15-cis-Phytoene => all-trans-Phytofluene. all-trans-Phytoene + Acceptor <=> all-trans-Phytofluene + Reduced acceptor (R04786, EC 1.3.5.5). Catalysed by 15-cis-phytoene desaturase: 140986218.
all-trans-Neurosporene <=> beta-Zeacarotene (R04801, EC 5.5.1.19). Catalysed by lycopene beta-cyclase: 140963496, 140968042.
beta-Zeacarotene <=> 7,8-Dihydro-beta-carotene (R07856, EC 5.5.1.19). Catalysed by lycopene beta-cyclase: 140963496, 140968042.
Abscisate => 8'-Hydroxyabscisate. Abscisate + [Reduced NADPH---hemoprotein reductase] + Oxygen <=> 8'-Hydroxyabscisate + [Oxidized NADPH---hemoprotein reductase] + H2O (R07202, EC 1.14.14.137). Catalysed by (+)-abscisic acid 8'-hydroxylase: 140961830, 140968000, 140969302, 140983125, 140988269, 140990169.
delta-Carotene <=> epsilon-Carotene (R07840, EC 5.5.1.18). Catalysed by lycopene epsilon-cyclase: 140971441.
alpha-Carotene => alpha-Cryptoxanthin. alpha-Carotene + [Reduced NADPH---hemoprotein reductase] + Oxygen <=> alpha-Cryptoxanthin + [Oxidized NADPH---hemoprotein reductase] + H2O (R07850, EC 1.14.14.158). Catalysed by carotenoid epsilon hydroxylase: 140971210.
alpha-Cryptoxanthin => Lutein. alpha-Cryptoxanthin + 2 Reduced ferredoxin + H+ + Oxygen <=> Lutein + 2 Oxidized ferredoxin + H2O (R07851, EC 1.14.15.24). Catalysed by beta-carotene 3-hydroxylase: 140985580.
9-cis-10'-Apo-beta-carotenal => Carlactone. 9-cis-10'-Apo-beta-carotenal + 2 Oxygen <=> Carlactone + (2E,4E,6E)-7-Hydroxy-4-methylhepta-2,4,6-trienal (R10558, EC 1.13.11.69). Catalysed by carlactone synthase / all-trans-10'-apo-beta-carotenal 13,14-cleaving dioxygenase: 140989008.
Carlactone <=> (11R)-Carlactonoic acid (R13560). Catalysed by carlactone C-19 oxidase: 140979844.
(11R)-Carlactonoic acid => (11R)-Methyl carlactonoate. (11R)-Carlactonoic acid + S-Adenosyl-L-methionine <=> (11R)-Methyl carlactonoate + S-Adenosyl-L-homocysteine (R13561, EC 2.1.1.-). Catalysed by carlactonoate methyltransferase: 140980246.
Echinenone => 3'-Hydroxyechinenone. Echinenone + 2 Reduced ferredoxin + H+ + Oxygen <=> 3'-Hydroxyechinenone + 2 Oxidized ferredoxin + H2O (R07561, EC 1.14.15.24). Catalysed by beta-carotene 3-hydroxylase: 140985580.
3'-Hydroxyechinenone => Adonixanthin. 3'-Hydroxyechinenone + 2 Reduced ferredoxin + H+ + Oxygen <=> Adonixanthin + 2 Oxidized ferredoxin + H2O (R07569, EC 1.14.15.24). Catalysed by beta-carotene 3-hydroxylase: 140985580.
Echinenone => 3-Hydroxyechinenone. Echinenone + 2 Reduced ferredoxin + H+ + Oxygen <=> 3-Hydroxyechinenone + 2 Oxidized ferredoxin + H2O (R07562, EC 1.14.15.24). Catalysed by beta-carotene 3-hydroxylase: 140985580.
3-Hydroxyechinenone => Adonixanthin. 3-Hydroxyechinenone + 2 Reduced ferredoxin + H+ + Oxygen <=> Adonixanthin + 2 Oxidized ferredoxin + H2O (R07570, EC 1.14.15.24). Catalysed by beta-carotene 3-hydroxylase: 140985580.
Violaxanthin <=> Capsorubin (R07320, EC 5.3.99.8). Catalysed by capsanthin/capsorubin synthase: 140956935.
Antheraxanthin <=> Capsanthin (R07321, EC 5.3.99.8). Catalysed by capsanthin/capsorubin synthase: 140956935.

This pathway is Carotenoid biosynthesis - Primulina huaijiensis.
KEGG pathway phua00906
Class: Metabolism > Metabolism of terpenoids and polyketides

[Modules complete in this genome]
Lutein biosynthesis, plants, lycopene => lutein (M01040)
Zeaxanthin biosynthesis, lycopene => beta-carotene => zeaxanthin (M01045)
